Pathway: Lysosome - Haliangium ochraceum
KEGG pathway hoh04142
Organism: Haliangium ochraceum (Prokaryotes > Bacteria > Myxococcota > Haliangium)
The steps and any description are KEGG's general ones. This genome's genes are matched to them by orthology.
Class: Cellular Processes > Transport and catabolism

[Genes]
* Hoch_6250: Glucan endo-1,6-beta-glucosidase [K01201; EC 3.2.1.45]
* Hoch_1475: Beta-N-acetylhexosaminidase [K12373; EC 3.2.1.52]
